A KEGG organism pathway
Organism: Paludibaculum fermentans (Prokaryotes > Bacteria > Acidobacteriota > Paludibaculum)
The steps and any description are KEGG's general ones. This genome's genes are matched to them by orthology.

## Interactions and regulation (reference wiring, genes placed by orthology)
* Key: -> activation, -| inhibition, => induced expression, =| repressed expression, --- binding, -+- dissociation, ..> indirect effect, -/- lost interaction, ... state change.
* IRI77_23655 [MMAB] -> Cob(II)alamin (binding/association)
* Cobamide coenzyme -> scpA/IRI77_05275 [MUT]
* Cobamide coenzyme --- meaB
* meaB --- scpA/IRI77_05275 [MUT]

## Genes
* IRI77_23655: cob(I)yrinic acid a,c-diamide adenosyltransferase [K00798; EC 2.5.1.17]
* meaB (IRI77_05285): methylmalonyl Co-A mutase-associated GTPase MeaB [K07588; EC 3.6.5.-]
* meaB (IRI77_10925): methylmalonyl Co-A mutase-associated GTPase MeaB [K07588; EC 3.6.5.-]
* IRI77_05275: hypothetical protein [K01847; EC 5.4.99.2]
* scpA (IRI77_05280): methylmalonyl-CoA mutase [K01847; EC 5.4.99.2]
* metH (IRI77_03675): methionine synthase [K00548; EC 2.1.1.13]
* IRI77_18150: homocysteine S-methyltransferase family protein [K00548; EC 2.1.1.13]

Name of this pathway: Cobalamin transport and metabolism - Paludibaculum fermentans
KEGG pathway pfer04980
Class: Organismal Systems > Digestive system
